A KEGG organism pathway
Organism: Propioniciclava coleopterorum (Prokaryotes > Bacteria > Actinomycetota > Propioniciclava)
Derived from the reference map by orthology, which does not show that the pathway is active here.
Only part of this genome's gene assignments is listed here.

Genes
mnmA (G7070_16855): tRNA-uridine 2-sulfurtransferase [K00566; EC 2.8.1.13]
G7070_12350: glycerate kinase [K03637; EC 4.6.1.17]

This pathway is Sulfur relay system - Propioniciclava coleopterorum.
KEGG pathway prv04122
Class: Genetic Information Processing > Folding, sorting and degradation
